Organism: Nesterenkonia xinjiangensis. Proteins placed by automatic annotation (unreviewed entries).

Sub-pathway: L-valine from pyruvate
Step 1 of 4: acetolactate synthase (EC 2.2.1.6). Genes: HNR09_002718 (A0A7Z0GNL1), HNR09_002717 (A0A7Z0GQ86)
  2 pyruvate + H(+) = (2S)-2-acetolactate + CO2 [RHEA:25249]
Step 2 of 4: ketol-acid reductoisomerase (NADP(+)) (EC 1.1.1.86); ketol-acid reductoisomerase [NAD(P)(+)] (EC 1.1.1.383). Genes: ilvC (HNR09_002719, A0A7Z0KAV5)
  (2R)-2,3-dihydroxy-3-methylbutanoate + NADP(+) = (2S)-2-acetolactate + NADPH + H(+) [RHEA:22068]
  (2R,3R)-2,3-dihydroxy-3-methylpentanoate + NADP(+) = (S)-2-ethyl-2-hydroxy-3-oxobutanoate + NADPH + H(+) [RHEA:13493]
Step 3 of 4: dihydroxy-acid dehydratase (EC 4.2.1.9). Genes: ilvD (HNR09_002707, A0A7Z0K9Z6)
  (2R,3R)-2,3-dihydroxy-3-methylpentanoate = (S)-3-methyl-2-oxopentanoate + H2O [RHEA:27694]
  (2R)-2,3-dihydroxy-3-methylbutanoate = 3-methyl-2-oxobutanoate + H2O [RHEA:24809]
Step 4 of 4: branched-chain-amino-acid transaminase (EC 2.6.1.42). Genes: HNR09_002723 (A0A7Z0KD60)
  L-isoleucine + 2-oxoglutarate = (S)-3-methyl-2-oxopentanoate + L-glutamate [RHEA:24801]
  L-valine + 2-oxoglutarate = 3-methyl-2-oxobutanoate + L-glutamate [RHEA:24813]
  L-leucine + 2-oxoglutarate = 4-methyl-2-oxopentanoate + L-glutamate [RHEA:18321]

Pathway: L-valine biosynthesis (amino-acid biosynthesis) in Nesterenkonia xinjiangensis.
